Organism: Lolium perenne
Source: MapMan bin assignment (PLAZA 5.0)

Genes assigned to this bin (3):
- V3.Lp_chr4_0G3328
- V3.Lp_chr4_0G3330
- V3.Lp_chr7_0.1G1012

MapMan bin: Secondary metabolism > terpenoids > cycloartenol biosynthesis > squalene synthase
Identifier: 9.1.5.1
Parent bin: Secondary metabolism > terpenoids > cycloartenol biosynthesis
